One subsystem of AGORA2 Propionibacterium avidum ATCC 25577, a genome-scale metabolic model of Propionibacterium avidum ATCC 25577, version 2.01: 18 reactions and 16 genes.
Reactions are grouped by the subsystem they have in other AGORA2 strains.

1. 1-deoxy-D-xylulose 5-phosphate synthase, EC 4.1.3.37
   Glyceraldehyde 3-phosphate + H+ + Pyruvate → CO2 + 1-deoxy-D-xylulose 5-phosphate  (cytoplasm)
   Genes: 997355.3.1862.peg

2. 1-deoxy-D-xylulose reductoisomerase, reversible, EC 1.1.1.267
   1-deoxy-D-xylulose 5-phosphate + H+ + NADPH ⇌ 2-C-methyl-D-erythritol 4-phosphate + NADP+  (cytoplasm)
   Genes: HMPREF9153_RS00645 or WP_004808701.1

3. 2-C-methyl-D-erythritol 4-phosphate cytidylyltransferase, EC 2.7.7.60
   2-C-methyl-D-erythritol 4-phosphate + CTP + H+ → 4-(cytidine 5-diphospho)-2-C-methyl-D-erythritol + Diphosphate  (cytoplasm)
   Genes: HMPREF9153_RS06805 or WP_015583260.1

4. 4-(cytidine 5-diphospho)-2-C-methyl-D-erythritol kinase, EC 2.7.1.148
   4-(cytidine 5-diphospho)-2-C-methyl-D-erythritol + ATP → 2-phospho-4-(cytidine 5-diphospho)-2-C-methyl-D-erythritol + ADP + H+  (cytoplasm)
   Genes: HMPREF9153_RS07415

5. 2-C-methyl-D-erythritol 2,4-cyclodiphosphate synthase, EC 4.6.1.12
   2-phospho-4-(cytidine 5-diphospho)-2-C-methyl-D-erythritol → 2-C-methyl-D-erythritol 2,4-cyclodiphosphate + CMP  (cytoplasm)
   Genes: HMPREF9153_RS06810 or WP_015583259.1

6. 2C-methyl-D-erythritol 2,4 cyclodiphosphate dehydratase, EC 1.17.7.1
   2-C-methyl-D-erythritol 2,4-cyclodiphosphate + NADH → 1-hydroxy-2-methyl-2-(E)-butenyl 4-diphosphate + H2O + NAD+  (cytoplasm)
   Genes: HMPREF9153_RS00630

7. 1-hydroxy-2-methyl-2-(E)-butenyl 4-diphosphate reductase (dmpp), EC 1.17.1.2
   1-hydroxy-2-methyl-2-(E)-butenyl 4-diphosphate + H+ + NADH → Dimethylallyl diphosphate + H2O + NAD+  (cytoplasm)
   Genes: WP_004812008.1 or HMPREF9153_RS11340

8. 4-hydroxy-3-methylbut-2-enyl diphosphate reductase (NADP), reversible, EC 1.17.1.2
   1-hydroxy-2-methyl-2-(E)-butenyl 4-diphosphate + H+ + NADPH ⇌ Dimethylallyl diphosphate + H2O + NADP+  (cytoplasm)
   Genes: HMPREF9153_RS11340 or WP_004812008.1

9. dimethylallyl-diphosphate:leachianone-G 2-dimethylallyltransferase
   Dimethylallyl diphosphate + Leachianone G ⇌ Diphosphate + Sophoraflavanone G  (cytoplasm)
   Genes: HMPREF9153_RS09390

10. dimethylallyl-diphosphate:naringenin 8-dimethylallyltransferase
   Dimethylallyl diphosphate + Naringenin ⇌ Flavaprenin + Diphosphate  (cytoplasm)
   Genes: WP_004809141.1 or HMPREF9153_RS02755

11. 1-hydroxy-2-methyl-2-(E)-butenyl 4-diphosphate reductase (ipdp), EC 1.17.1.2
   1-hydroxy-2-methyl-2-(E)-butenyl 4-diphosphate + H+ + NADH → H2O + Isopentenyl diphosphate + NAD+  (cytoplasm)
   Genes: WP_004812008.1 or HMPREF9153_RS11340

12. geranylgeranyltranstransferase, EC 2.5.1.81
   2-trans,6-trans,10-trans-geranylgeranyl diphosphate(3-) + Isopentenyl diphosphate → all-trans-Pentaprenyl diphosphate + Diphosphate  (cytoplasm)
   Genes: HMPREF9153_RS02635

13. trans-pentaprenyltranstransferase, EC 2.5.1.90
   Isopentenyl diphosphate + all-trans-Pentaprenyl diphosphate → all-trans-Hexaprenyl diphosphate + Diphosphate  (cytoplasm)
   Genes: HMPREF9153_RS02635

14. trans-hexaprenyltranstransferase, EC 2.5.1.30
   all-trans-Hexaprenyl diphosphate + Isopentenyl diphosphate → all-trans-Heptaprenyl diphosphate + Diphosphate  (cytoplasm)
   Genes: HMPREF9153_RS02635

15. all-trans-Heptaprenyltransferase, EC 2.5.1.90
   all-trans-Heptaprenyl diphosphate + Isopentenyl diphosphate → all-trans-Octaprenyl diphosphate + Diphosphate  (cytoplasm)
   Genes: HMPREF9153_RS02635

16. All-trans-Octaprenyltransferase
   Isopentenyl diphosphate + all-trans-Octaprenyl diphosphate → all-trans-Nonaprenyl diphosphate; solanesyl diphosphate + Diphosphate  (cytoplasm)
   Genes: HMPREF9153_RS02635

17. isopentenyl-diphosphateNAD(P)+ oxidoreductase, EC 1.17.1.2
   1-hydroxy-2-methyl-2-(E)-butenyl 4-diphosphate + H+ + NADPH → H2O + Isopentenyl diphosphate + NADP+  (cytoplasm)
   Genes: WP_004812008.1 or HMPREF9153_RS11340

18. S-prenyl-L-cysteine:oxygen oxidoreductase
   H2O + O2 + Prenyl-L-cysteine → L-cysteine + Hydrogen peroxide + Prenal  (cytoplasm)
   Genes: WP_004812024.1

Subsystem: Terpenoid backbone biosynthesis